One subsystem of Chaetoceros_gracilis (zimmermann-kogadeeva-group/Practical_Metabolic_modelling), a genome-scale metabolic model of Chaetoceros neogracilis: 16 reactions and 32 genes.
The model file names no subsystems; reactions are grouped by the subsystem or pathway that their identifiers have in BiGG, VMH, KEGG or MetaCyc, so a group may be only a fragment of its pathway.

1. Enolase, EC 4.2.1.11
   2-Phospho-D-glycerate ⇌ H2O + Phosphoenolpyruvate  (cytosol)
   Genes: g8503_t1

2. pyruvate kinase, EC 2.7.1.40
   ADP + Phosphoenolpyruvate + H+ → ATP + Pyruvate  (cytosol)
   Genes: g1398_t1 or g1399_t1 or g2005_t1 or g9421_t1

3. Pyruvate dehydrogenase lipoamide mitochondrial irreversible, EC 1.2.4.1, 2.2.1.6, 4.1.1.1
   Pyruvate + Thiamin diphosphate + H+ → CO2 + 2HThPP  (cytosol)
   Genes: g3468_t1

4. Pyruvate dehydrogenase lipoamide mitochondrial irreversible, EC 1.2.4.1
   Lipoamide + 2HThPP → Thiamin diphosphate + S-Acetyldihydrolipoamide  (cytosol)
   Genes: g1337_t1

5. pyruvate dehydrogenase dihydrolipoamide acetyltransferase, EC 2.3.1.12, 2.3.1.168
   Acetyl-CoA + Dihydrolipoamide ⇌ CoA + S-Acetyldihydrolipoamide  (cytosol)
   Genes: g20525_t1 or g705_t1

6. Fructose_bisphosphate aldolase, EC 4.1.2.13
   D-Fructose 1,6-bisphosphate ⇌ Dihydroxyacetone phosphate + D-Glyceraldehyde 3-phosphate  (cytosol)
   Genes: g13437_t1 or g2170_t1 or g6645_t1

7. Triose-phosphate isomerase, EC 5.3.1.1
   Dihydroxyacetone phosphate ⇌ D-Glyceraldehyde 3-phosphate  (cytosol)
   Genes: g5735_t1

8. Glyceraldehyde-3-phosphate dehydrogenase, EC 1.2.1.12, 1.2.1.59
   D-Glyceraldehyde 3-phosphate + NAD+ + Phosphate ⇌ 3-Phospho-D-glyceroyl phosphate + H+ + NADH  (cytosol)
   Genes: g2620_t1 or g5024_t1 or g9798_t1

9. Phosphoglucomutase, EC 5.4.2.2, 5.4.2.5
   D-Glucose 1-phosphate ⇌ alpha D glucose 6 phosphate  (cytosol)
   Genes: g8709_t1

10. phosphoglucose isomerase, EC 5.1.3.15, 5.3.1.9
   alpha D glucose 6 phosphate ⇌ beta D Glucose 6 phosphate  (cytosol)
   Genes: g1028_t1 or g9531_t1

11. Glycine cleavage complex  lipoamide   mitochondrial, EC 1.8.1, 1.8.1.4
   Dihydrolipoamide + NAD+ ⇌ H+ + Lipoamide + NADH  (cytosol)
   Genes: g1966_t1 or g8513_t1

12. Hexokinase (D-glucose:ATP), EC 2.7.1.1, 2.7.1.2
   ATP + D-Glucose → ADP + D-Glucose 6-phosphate + H+  (cytosol)
   Genes: g9502_t1

13. Glucose-6-phosphate isomerase, EC 5.3.1.9
   D-Glucose 6-phosphate ⇌ D-Fructose 6-phosphate  (cytosol)
   Genes: g1028_t1 or g9531_t1

14. Phosphoglycerate mutase, EC 5.4.2.1, 5.4.2.11, 5.4.2.12
   2-Phospho-D-glycerate ⇌ 3-Phospho-D-glycerate  (cytosol)
   Genes: g20243_t1 or g2321_t1 or g2472_t1 or g3170_t1 or g5963_t1 or g7645_t1 or g8529_t1 or g9916_t1

15. Glucokinase
   D-Glucose + ATP → ADP + beta D Glucose 6 phosphate + H+  (cytosol)
   Genes: g9502_t1

16. Alcohol dehydrogenase (ethanol), EC 1.1.1.1, 1.1.1.71
   Ethanol + NAD+ ⇌ H+ + Acetaldehyde + NADH  (cytosol)
   Genes: g4733_t1 or g5860_t1

Subsystem: Glycolysis / Gluconeogenesis